One subsystem of AGORA2 Eubacterium plexicaudatum ASF492, a genome-scale metabolic model of Eubacterium plexicaudatum ASF492, version 2.01: 37 reactions and 26 genes.

1. 2,3-Cyclic UMP 3-nucleotidohydrolase, EC 3.1.4.16
   2,3-cyclic UMP(1-) + H2O → 3-UMP(2-) + H+  (cytosol)
   Genes: C823_RS24820 or C823_RS17405

2. 2,3-Cyclic CMP 3-nucleotidohydrolase, EC 3.1.4.16
   2,3-Cyclic CMP + H2O → 3-cmp + H+  (cytosol)
   Genes: C823_RS17405 or C823_RS24820

3. 2,3-Cyclic AMP 3-nucleotidohydrolase, EC 3.1.4.16
   2,3-Cyclic AMP + H2O → 3-AMP(2-) + H+  (cytosol)
   Genes: C823_RS17405 or C823_RS24820

4. 2,3-Cyclic GMP 3-nucleotidohydrolase, EC 3.1.4.16
   2,3-Cyclic GMP + H2O → 3-GMP + H+  (cytosol)
   Genes: C823_RS24820 or C823_RS17405

5. Adenylate Kinase, EC 2.7.4.3
   AMP + ATP ⇌ 2 ADP  (cytosol)
   Genes: C823_RS14690

6. ADPribose Diphosphatase, EC 3.6.1.13
   ADPribose + H2O → AMP + 2 H+ + alpha-D-Ribose 5-phosphate  (cytosol)
   Genes: C823_RS05230 or C823_RS08125 or C823_RS24360

7. Adenylosuccinate Synthase, EC 6.3.4.4
   L-aspartate + GTP + IMP → N6-(1,2-Dicarboxyethyl)-AMP + GDP + 2 H+ + phosphate  (cytosol)
   Genes: C823_RS03705

8. 3, 5-Bisphosphate Nucleotidase, EC 3.1.3.7, 3.1.3.97
   H2O + adenosine 3,5-bismonophosphate(4-) → AMP + phosphate  (cytosol)

9. ATPcytidine 5-Phosphotransferase, EC 2.7.1.213, 2.7.1.48
   ATP + Cytidine → ADP + CMP + H+  (cytosol)
   Genes: C823_RS17105

10. cytidine kinase (GTP), EC 2.7.1.213, 2.7.1.48
   Cytidine + GTP → CMP + GDP + H+  (cytosol)
   Genes: C823_RS17105

11. ITPcytidine 5-phosphotransferase, EC 2.7.4.14
   Cytidine + ITP(3-) → CMP + H+ + IDP(3-)  (cytosol)
   Genes: C823_RS01385 or C823_RS23250 or C823_RS02305

12. Cytidylate Kinase (CMP), EC 2.7.4.14, 2.7.4.25
   ATP + CMP ⇌ ADP + CDP  (cytosol)
   Genes: C823_RS23250 or C823_RS01385 or C823_RS02305

13. Nucleoside-Diphosphate Kinase (ATP:CDP), EC 2.7.4.6
   ATP + CDP ⇌ ADP + CTP  (cytosol)

14. ribonucleoside-triphosphate reductase (CTP), EC 1.17.4.2
   CTP + Reduced thioredoxin → dCTP + H2O + Oxidized thioredoxin  (cytosol)
   Genes: C823_RS29495 or C823_RS25280 or C823_RS10000

15. Cytidylate Kinase (dCMP), EC 2.7.4.13, 2.7.4.14, 2.7.4.25
   ATP + dCMP ⇌ ADP + dCDP  (cytosol)
   Genes: C823_RS02305 or C823_RS23250 or C823_RS01385

16. DTMP Kinase, EC 2.7.4.12, 2.7.4.13, 2.7.4.9
   ATP + dTMP → ADP + dTDP  (cytosol)
   Genes: C823_RS23125

17. Nucleoside-Diphosphate Kinase (ATP:dTDP), EC 2.7.4.6
   ATP + dTDP ⇌ ADP + dTTP  (cytosol)

18. Deoxyuridine Phosphorylase, EC 2.4.2.1, 2.4.2.2, 2.4.2.3, 2.4.2.4
   Deoxyuridine + phosphate ⇌ 2-Deoxy-D-ribose 1-phosphate + uracil  (cytosol)
   Genes: C823_RS24910 or C823_RS09205

19. IMP Dehydrogenase, EC 1.1.1.205
   H2O + IMP + NAD+ → H+ + NADH + Xanthosine 5-phosphate  (cytosol)
   Genes: C823_RS27085

20. GMP Synthase, EC 6.3.5.2
   ATP + L-glutamine + H2O + Xanthosine 5-phosphate → AMP + L-glutamate + GMP + 2 H+ + Diphosphate  (cytosol)
   Genes: C823_RS09215

21. Guanylate Kinase (GMP:ATP), EC 2.7.4.8
   ATP + GMP ⇌ ADP + GDP  (cytosol)

22. Nucleoside-Diphosphate Kinase (ATP:GDP), EC 2.7.4.6
   ATP + GDP ⇌ ADP + GTP  (cytosol)

23. Nucleoside-Diphosphate Kinase (ATP:UDP), EC 2.7.4.6
   ATP + UDP ⇌ ADP + UTP  (cytosol)

24. CTP Synthase (NH3), EC 6.3.4.2
   ATP + Ammonium + UTP → ADP + CTP + 2 H+ + phosphate  (cytosol)
   Genes: C823_RS22695

25. UTPcytidine 5-phosphotransferase, EC 2.7.1.48
   Cytidine + UTP → CMP + H+ + UDP  (cytosol)
   Genes: C823_RS17105

26. ribonucleoside-triphosphate reductase (UTP), EC 1.17.4.2
   Reduced thioredoxin + UTP → dUTP + H2O + Oxidized thioredoxin  (cytosol)
   Genes: C823_RS25280 or C823_RS10000 or C823_RS29495

27. guanosine-3,5-bis(diphosphate) 3-diphosphatase, EC 3.1.7.2
   H2O + Guanosine 3,5-bis(diphosphate) → GDP + Diphosphate  (cytosol)
   Genes: C823_RS24925

28. Purine-Nucleoside Phosphorylase (Adenosine), EC 2.4.2.1
   Adenosine + phosphate ⇌ Adenine + alpha-D-Ribose 1-phosphate  (cytosol)
   Genes: C823_RS24910 or C823_RS09205

29. Purine-Nucleoside Phosphorylase (Xanthosine), EC 2.4.2.-, 2.4.2.1
   phosphate + xanthosine ⇌ alpha-D-Ribose 1-phosphate + Xanthine  (cytosol)
   Genes: C823_RS09205 or C823_RS24910

30. ribonucleoside-triphosphate reductase (ATP), EC 1.17.4.2
   ATP + Reduced thioredoxin → dATP + H2O + Oxidized thioredoxin  (cytosol)
   Genes: C823_RS29495 or C823_RS25280 or C823_RS10000

31. ribonucleoside-triphosphate reductase (GTP), EC 1.17.4.2
   GTP + Reduced thioredoxin → dGTP + H2O + Oxidized thioredoxin  (cytosol)
   Genes: C823_RS29495 or C823_RS10000 or C823_RS25280

32. Nucleoside triphosphate tripolyhydrolase, EC 3.1.5.1
   dGTP + H2O → Deoxyguanosine + triphosphate(5-)  (cytosol)
   Genes: C823_RS17070

33. adenylate kinase (Inorganic triphosphate), EC 2.7.4.3
   AMP + triphosphate(5-) ⇌ ADP + Diphosphate  (cytosol)
   Genes: C823_RS14690

34. Sulfate Adenylyltransferase, EC 2.7.7.4
   ATP + H+ + sulfate → 5-adenylyl sulfate(2-) + Diphosphate  (cytosol)
   Genes: C823_RS05110 or C823_RS05115

35. Adenylyl-Sulfate Kinase, EC 2.7.1.25
   5-adenylyl sulfate(2-) + ATP → ADP + H+ + Phosphoadenosine phosphosulfate  (cytosol)
   Genes: C823_RS11495 or C823_RS24610

36. UMP Kinase, EC 2.7.4.14, 2.7.4.22, 2.7.4.4
   ATP + UMP ⇌ ADP + UDP  (cytosol)

37. ATP:AMP Phosphotransferase Ec:2.7.4.11
   ATP + dAMP(2-) ⇌ ADP + dADP  (cytosol)
   Genes: C823_RS14690

Subsystem: Nucleotide interconversion